# Aminoacyl-tRNA biosynthesis - Zygosaccharomyces rouxii
KEGG pathway zro00970
Organism: Zygosaccharomyces rouxii (Eukaryotes > Fungi > Ascomycetes > Saccharomycetes)
The steps and any description are KEGG's general ones. This genome's genes are matched to them by orthology.
Class: Genetic Information Processing > Translation

Reactions
L-Tyrosine => L-Tyrosyl-tRNA(Tyr). ATP + L-Tyrosine + tRNA(Tyr) <=> AMP + Diphosphate + L-Tyrosyl-tRNA(Tyr) (R02918, EC 6.1.1.1). Catalysed by tyrosyl-tRNA synthetase: ZYRO0B10648g, ZYRO0F14784g.
L-Alanine => L-Alanyl-tRNA. ATP + L-Alanine + tRNA(Ala) <=> AMP + Diphosphate + L-Alanyl-tRNA (R03038, EC 6.1.1.7). Catalysed by alanyl-tRNA synthetase: ZYRO0D04378g.
L-Arginine => L-Arginyl-tRNA(Arg). ATP + L-Arginine + tRNA(Arg) <=> AMP + Diphosphate + L-Arginyl-tRNA(Arg) (R03646, EC 6.1.1.19). Catalysed by arginyl-tRNA synthetase: ZYRO0A06710g.
L-Asparagine => L-Asparaginyl-tRNA(Asn). ATP + L-Asparagine + tRNA(Asn) <=> AMP + Diphosphate + L-Asparaginyl-tRNA(Asn) (R03648, EC 6.1.1.22). Catalysed by asparaginyl-tRNA synthetase: ZYRO0E03476g, ZYRO0G00726g.
L-Asparaginyl-tRNA(Asn) => L-Aspartyl-tRNA(Asn). L-Asparaginyl-tRNA(Asn) + L-Glutamate + Orthophosphate + ADP <=> L-Aspartyl-tRNA(Asn) + L-Glutamine + ATP + H2O (R04212, EC 6.3.5.6). Catalysed by aspartyl-tRNA(Asn)/glutamyl-tRNA(Gln) amidotransferase subunit A: ZYRO0D07392g; aspartyl-tRNA(Asn)/glutamyl-tRNA(Gln) amidotransferase subunit B: ZYRO0B03608g.
L-Cysteine => L-Cysteinyl-tRNA(Cys). ATP + L-Cysteine + tRNA(Cys) <=> AMP + Diphosphate + L-Cysteinyl-tRNA(Cys) (R03650, EC 6.1.1.16). Catalysed by cysteinyl-tRNA synthetase: ZYRO0F15928g.
L-Glutamine => Glutaminyl-tRNA. ATP + L-Glutamine + tRNA(Gln) <=> AMP + Diphosphate + Glutaminyl-tRNA (R03652, EC 6.1.1.18). Catalysed by glutaminyl-tRNA synthetase: ZYRO0C07018g.
Glutaminyl-tRNA => L-Glutamyl-tRNA(Gln). Glutaminyl-tRNA + L-Glutamate + Orthophosphate + ADP <=> L-Glutamyl-tRNA(Gln) + L-Glutamine + ATP + H2O (R03905, EC 6.3.5.7). Catalysed by aspartyl-tRNA(Asn)/glutamyl-tRNA(Gln) amidotransferase subunit A: ZYRO0D07392g; aspartyl-tRNA(Asn)/glutamyl-tRNA(Gln) amidotransferase subunit B: ZYRO0B03608g; glutamyl-tRNA(Gln) amidotransferase subunit F: ZYRO0C12782g.
Glycine => Glycyl-tRNA(Gly). ATP + Glycine + tRNA(Gly) <=> AMP + Diphosphate + Glycyl-tRNA(Gly) (R03654, EC 6.1.1.14). Catalysed by glycyl-tRNA synthetase: ZYRO0C16830g.
L-Histidine => L-Histidyl-tRNA(His). ATP + L-Histidine + tRNA(His) <=> AMP + Diphosphate + L-Histidyl-tRNA(His) (R03655, EC 6.1.1.21). Catalysed by histidyl-tRNA synthetase: ZYRO0F13398g.
L-Isoleucine => L-Isoleucyl-tRNA(Ile). ATP + L-Isoleucine + tRNA(Ile) <=> AMP + Diphosphate + L-Isoleucyl-tRNA(Ile) (R03656, EC 6.1.1.5). Catalysed by isoleucyl-tRNA synthetase: ZYRO0B03498g, ZYRO0F08206g.
L-Leucine => L-Leucyl-tRNA. ATP + L-Leucine + tRNA(Leu) <=> AMP + Diphosphate + L-Leucyl-tRNA (R03657, EC 6.1.1.4). Catalysed by leucyl-tRNA synthetase: ZYRO0B12100g, ZYRO0F07524g.
L-Lysine => L-Lysyl-tRNA. ATP + L-Lysine + tRNA(Lys) <=> AMP + Diphosphate + L-Lysyl-tRNA (R03658, EC 6.1.1.6). Catalysed by lysyl-tRNA synthetase, class II: ZYRO0A01034g, ZYRO0E06908g.
L-Methionine => L-Methionyl-tRNA. ATP + L-Methionine + tRNA(Met) <=> AMP + Diphosphate + L-Methionyl-tRNA (R03659, EC 6.1.1.10). Catalysed by methionyl-tRNA synthetase: ZYRO0D07568g, ZYRO0F01716g.
L-Methionyl-tRNA + 10-Formyltetrahydrofolate <=> Tetrahydrofolate + N-Formylmethionyl-tRNA (R03940, EC 2.1.2.9). Catalysed by methionyl-tRNA formyltransferase: ZYRO0G09812g.
L-Phenylalanine => L-Phenylalanyl-tRNA(Phe). ATP + L-Phenylalanine + tRNA(Phe) <=> AMP + Diphosphate + L-Phenylalanyl-tRNA(Phe) (R03660, EC 6.1.1.20). Catalysed by phenylalanyl-tRNA synthetase alpha chain: ZYRO0C15642g, ZYRO0F03454g; phenylalanyl-tRNA synthetase beta chain: ZYRO0F02992g.
L-Proline => L-Prolyl-tRNA(Pro). ATP + L-Proline + tRNA(Pro) <=> AMP + Diphosphate + L-Prolyl-tRNA(Pro) (R03661, EC 6.1.1.15). Catalysed by prolyl-tRNA synthetase: ZYRO0B02794g, ZYRO0G00704g.
L-Serine => L-Seryl-tRNA(Ser). ATP + L-Serine + tRNA(Ser) <=> AMP + Diphosphate + L-Seryl-tRNA(Ser) (R03662, EC 6.1.1.11). Catalysed by seryl-tRNA synthetase: ZYRO0A03410g, ZYRO0C06622g.
L-Threonine => L-Threonyl-tRNA(Thr). ATP + L-Threonine + tRNA(Thr) <=> AMP + Diphosphate + L-Threonyl-tRNA(Thr) (R03663, EC 6.1.1.3). Catalysed by threonyl-tRNA synthetase: ZYRO0B13596g, ZYRO0C09086g.
L-Tryptophan => L-Tryptophanyl-tRNA(Trp). ATP + L-Tryptophan + tRNA(Trp) <=> AMP + Diphosphate + L-Tryptophanyl-tRNA(Trp) (R03664, EC 6.1.1.2). Catalysed by tryptophanyl-tRNA synthetase: ZYRO0B06380g, ZYRO0C11286g.
L-Valine => L-Valyl-tRNA(Val). ATP + L-Valine + tRNA(Val) <=> AMP + Diphosphate + L-Valyl-tRNA(Val) (R03665, EC 6.1.1.9). Catalysed by valyl-tRNA synthetase: ZYRO0C12474g.
L-Aspartate => L-Aspartyl-tRNA(Asp). tRNA(Asp) + L-Aspartate + ATP <=> L-Aspartyl-tRNA(Asp) + Diphosphate + AMP (R05577, EC 6.1.1.12). Catalysed by aspartyl-tRNA synthetase: ZYRO0F14938g; aspartyl-tRNA synthetase: ZYRO0B00550g.
L-Glutamate => L-Glutamyl-tRNA(Glu). tRNA(Glu) + L-Glutamate + ATP <=> L-Glutamyl-tRNA(Glu) + Diphosphate + AMP (R05578, EC 6.1.1.17). Catalysed by glutamyl-tRNA synthetase: ZYRO0D05808g, ZYRO0E09570g.
L-Serine => L-Seryl-tRNA(Sec). ATP + L-Serine + tRNA(Sec) <=> AMP + Diphosphate + L-Seryl-tRNA(Sec) (R08218, EC 6.1.1.11). Catalysed by seryl-tRNA synthetase: ZYRO0A03410g, ZYRO0C06622g.

Other genes on the map
ZYRO0A05698r: tRNA-Ala [K14218]
ZYRO0A08756r: tRNA-Ala [K14218]
ZYRO0A13684r: tRNA-Ala [K14218]
ZYRO0B14608r: tRNA-Ala [K14218]
ZYRO0B14938r: tRNA-Ala [K14218]
ZYRO0B16874r: tRNA-Ala [K14218]
ZYRO0C08734r: tRNA-Ala [K14218]
ZYRO0C13024r: tRNA-Ala [K14218]
ZYRO0D00374r: tRNA-Ala [K14218]
ZYRO0D03740r: tRNA-Ala [K14218]
ZYRO0D09834r: tRNA-Ala [K14218]
ZYRO0E05038r: tRNA-Ala [K14218]
ZYRO0E06468r: tRNA-Ala [K14218]
ZYRO0F08822r: tRNA-Ala [K14218]
ZYRO0F12782r: tRNA-Ala [K14218]
ZYRO0F17292r: tRNA-Ala [K14218]
ZYRO0G00660r: tRNA-Ala [K14218]
ZYRO0G00880r: tRNA-Ala [K14218]
ZYRO0G02728r: tRNA-Ala [K14218]
ZYRO0G06996r: tRNA-Ala [K14218]
ZYRO0G09262r: tRNA-Ala [K14218]
ZYRO0A05720r: tRNA-Arg [K14219]
ZYRO0A12584r: tRNA-Arg [K14219]
ZYRO0B04246r: tRNA-Arg [K14219]
ZYRO0B06908r: tRNA-Arg [K14219]
ZYRO0B11528r: tRNA-Arg [K14219]
ZYRO0B14498r: tRNA-Arg [K14219]
ZYRO0C01386r: tRNA-Arg [K14219]
ZYRO0C07766r: tRNA-Arg [K14219]
ZYRO0C10714r: tRNA-Arg [K14219]
ZYRO0C10956r: tRNA-Arg [K14219]
ZYRO0D06138r: tRNA-Arg [K14219]
ZYRO0E04510r: tRNA-Arg [K14219]
ZYRO0F01914r: tRNA-Arg [K14219]
ZYRO0G04774r: tRNA-Arg [K14219]
ZYRO0G12826r: tRNA-Arg [K14219]
ZYRO0G22066r: tRNA-Arg [K14219]
ZYRO0B04422r: tRNA-Asn [K14220]
ZYRO0B06952r: tRNA-Asn [K14220]
ZYRO0B13706r: tRNA-Asn [K14220]
ZYRO0C15444r: tRNA-Asn [K14220]
ZYRO0E04268r: tRNA-Asn [K14220]
ZYRO0F03982r: tRNA-Asn [K14220]
ZYRO0G13442r: tRNA-Asn [K14220]
ZYRO0G14366r: tRNA-Asn [K14220]
ZYRO0G14410r: tRNA-Asn [K14220]
ZYRO0A00418r: tRNA-Asp [K14221]
ZYRO0A12122r: tRNA-Asp [K14221]
ZYRO0A12716r: tRNA-Asp [K14221]
ZYRO0B00374r: tRNA-Asp [K14221]
ZYRO0B00594r: tRNA-Asp [K14221]
ZYRO0B03806r: tRNA-Asp [K14221]
ZYRO0C01364r: tRNA-Asp [K14221]
ZYRO0C05280r: tRNA-Asp [K14221]
ZYRO0C10934r: tRNA-Asp [K14221]
ZYRO0F13992r: tRNA-Asp [K14221]
ZYRO0G02882r: tRNA-Asp [K14221]
ZYRO0G12848r: tRNA-Asp [K14221]
ZYRO0G13266r: tRNA-Asp [K14221]
ZYRO0G15532r: tRNA-Asp [K14221]
ZYRO0C06226r: tRNA-Cys [K14222]
ZYRO0D01342r: tRNA-Cys [K14222]
ZYRO0F08954r: tRNA-Cys [K14222]
ZYRO0G21098r: tRNA-Cys [K14222]
ZYRO0B02838r: tRNA-Gln [K14223]
ZYRO0D06226r: tRNA-Gln [K14223]
ZYRO0D16434r: tRNA-Gln [K14223]
ZYRO0D16456r: tRNA-Gln [K14223]
ZYRO0E03674r: tRNA-Gln [K14223]
ZYRO0F01342r: tRNA-Gln [K14223]
ZYRO0F03080r: tRNA-Gln [K14223]
ZYRO0F14476r: tRNA-Gln [K14223]
ZYRO0G00858r: tRNA-Gln [K14223]
ZYRO0G13860r: tRNA-Gln [K14223]
ZYRO0G13882r: tRNA-Gln [K14223]
ZYRO0G13904r: tRNA-Gln [K14223]
ZYRO0G13926r: tRNA-Gln [K14223]
ZYRO0A02090r: tRNA-Glu [K14224]
ZYRO0A06424r: tRNA-Glu [K14224]
ZYRO0A12078r: tRNA-Glu [K14224]
ZYRO0A12276r: tRNA-Glu [K14224]
ZYRO0B11396r: tRNA-Glu [K14224]
ZYRO0B15620r: tRNA-Glu [K14224]
ZYRO0C05148r: tRNA-Glu [K14224]
ZYRO0C06182r: tRNA-Glu [K14224]
ZYRO0D04136r: tRNA-Glu [K14224]
ZYRO0D15070r: tRNA-Glu [K14224]
ZYRO0E05962r: tRNA-Glu [K14224]
ZYRO0G03432r: tRNA-Glu [K14224]
ZYRO0G18392r: tRNA-Glu [K14224]
ZYRO0G18414r: tRNA-Glu [K14224]
ZYRO0B05808r: tRNA-Gly [K14225]
ZYRO0B06974r: tRNA-Gly [K14225]
ZYRO0B10758r: tRNA-Gly [K14225]
ZYRO0B10846r: tRNA-Gly [K14225]
ZYRO0B15488r: tRNA-Gly [K14225]
ZYRO0B15510r: tRNA-Gly [K14225]
ZYRO0C06094r: tRNA-Gly [K14225]
ZYRO0C09526r: tRNA-Gly [K14225]
ZYRO0C18172r: tRNA-Gly [K14225]
ZYRO0D11176r: tRNA-Gly [K14225]
ZYRO0D11198r: tRNA-Gly [K14225]
ZYRO0D11330r: tRNA-Gly [K14225]
ZYRO0E00374r: tRNA-Gly [K14225]
ZYRO0E05478r: tRNA-Gly [K14225]
ZYRO0E09658r: tRNA-Gly [K14225]
ZYRO0E10384r: tRNA-Gly [K14225]
ZYRO0F04972r: tRNA-Gly [K14225]
ZYRO0F13640r: tRNA-Gly [K14225]
ZYRO0F15070r: tRNA-Gly [K14225]
ZYRO0G00220r: tRNA-Gly [K14225]
ZYRO0G01122r: tRNA-Gly [K14225]
ZYRO0G07678r: tRNA-Gly [K14225]
ZYRO0G15158r: tRNA-Gly [K14225]
ZYRO0G15928r: tRNA-Gly [K14225]
ZYRO0B00880r: tRNA-His [K14226]
ZYRO0B14036r: tRNA-His [K14226]
ZYRO0C05984r: tRNA-His [K14226]
ZYRO0F00682r: tRNA-His [K14226]
ZYRO0G19536r: tRNA-His [K14226]
ZYRO0G22088r: tRNA-His [K14226]
ZYRO0A01826r: tRNA-Ile [K14227]
ZYRO0A02354r: tRNA-Ile [K14227]
ZYRO0A02376r: tRNA-Ile [K14227]
ZYRO0A07832r: tRNA-Ile [K14227]
ZYRO0B04202r: tRNA-Ile [K14227]
ZYRO0C01870r: tRNA-Ile [K14227]
ZYRO0C04796r: tRNA-Ile [K14227]
ZYRO0C09658r: tRNA-Ile [K14227]
ZYRO0C13112r: tRNA-Ile [K14227]
ZYRO0C18370r: tRNA-Ile [K14227]
ZYRO0D01320r: tRNA-Ile [K14227]
ZYRO0E10164r: tRNA-Ile [K14227]
ZYRO0E10274r: tRNA-Ile [K14227]
ZYRO0A03014r: tRNA-Leu [K14228]
ZYRO0A09174r: tRNA-Leu [K14228]
ZYRO0A11946r: tRNA-Leu [K14228]
ZYRO0B00616r: tRNA-Leu [K14228]
ZYRO0B04378r: tRNA-Leu [K14228]
ZYRO0B09372r: tRNA-Leu [K14228]
ZYRO0B09394r: tRNA-Leu [K14228]
ZYRO0C12914r: tRNA-Leu [K14228]
ZYRO0E03960r: tRNA-Leu [K14228]
ZYRO0E03982r: tRNA-Leu [K14228]
ZYRO0E04730r: tRNA-Leu [K14228]
ZYRO0F00990r: tRNA-Leu [K14228]
ZYRO0F01386r: tRNA-Leu [K14228]
ZYRO0F17380r: tRNA-Leu [K14228]
ZYRO0G05588r: tRNA-Leu [K14228]
ZYRO0G07062r: tRNA-Leu [K14228]
ZYRO0G17688r: tRNA-Leu [K14228]
ZYRO0G21274r: tRNA-Leu [K14228]
ZYRO0G22220r: tRNA-Leu [K14228]
ZYRO0G22242r: tRNA-Leu [K14228]
ZYRO0B00440r: tRNA-Lys [K14229]
ZYRO0B07194r: tRNA-Lys [K14229]
ZYRO0B15950r: tRNA-Lys [K14229]
ZYRO0C00968r: tRNA-Lys [K14229]
ZYRO0C06116r: tRNA-Lys [K14229]
ZYRO0C13046r: tRNA-Lys [K14229]
ZYRO0C18040r: tRNA-Lys [K14229]
ZYRO0D00792r: tRNA-Lys [K14229]
ZYRO0D13442r: tRNA-Lys [K14229]
ZYRO0D15928r: tRNA-Lys [K14229]
ZYRO0E02112r: tRNA-Lys [K14229]
ZYRO0E02244r: tRNA-Lys [K14229]
ZYRO0E02794r: tRNA-Lys [K14229]
ZYRO0E02816r: tRNA-Lys [K14229]
ZYRO0E03850r: tRNA-Lys [K14229]
ZYRO0E10494r: tRNA-Lys [K14229]
ZYRO0F00132r: tRNA-Lys [K14229]
ZYRO0F09834r: tRNA-Lys [K14229]
ZYRO0G03674r: tRNA-Lys [K14229]
ZYRO0G12166r: tRNA-Lys [K14229]
ZYRO0G19558r: tRNA-Lys [K14229]
ZYRO0A06556r: tRNA-Met [K14230]
ZYRO0A07612r: tRNA-Met [K14230]
ZYRO0A10692r: tRNA-Met [K14230]
ZYRO0C13530r: tRNA-Met [K14230]
ZYRO0D04620r: tRNA-Met [K14230]
ZYRO0D14806r: tRNA-Met [K14230]
ZYRO0E02904r: tRNA-Met [K14230]
ZYRO0E03696r: tRNA-Met [K14230]
ZYRO0F10626r: tRNA-Met [K14230]
ZYRO0A09064r: tRNA-Phe [K14231]
ZYRO0F00572r: tRNA-Phe [K14231]
ZYRO0F00792r: tRNA-Phe [K14231]
ZYRO0F04598r: tRNA-Phe [K14231]
ZYRO0F13112r: tRNA-Phe [K14231]
ZYRO0G06138r: tRNA-Phe [K14231]
ZYRO0G09636r: tRNA-Phe [K14231]
ZYRO0G10142r: tRNA-Phe [K14231]
ZYRO0B00858r: tRNA-Pro [K14232]
ZYRO0B11000r: tRNA-Pro [K14232]
ZYRO0C02662r: tRNA-Pro [K14232]
ZYRO0C07150r: tRNA-Pro [K14232]
ZYRO0C08624r: tRNA-Pro [K14232]
ZYRO0E03212r: tRNA-Pro [K14232]
ZYRO0E03234r: tRNA-Pro [K14232]
ZYRO0F00220r: tRNA-Pro [K14232]
ZYRO0G01232r: tRNA-Pro [K14232]
ZYRO0G04906r: tRNA-Pro [K14232]
ZYRO0G06094r: tRNA-Pro [K14232]
ZYRO0G10560r: tRNA-Pro [K14232]
ZYRO0G17908r: tRNA-Pro [K14232]
ZYRO0A04202r: tRNA-Ser [K14233]
ZYRO0A06732r: tRNA-Ser [K14233]
ZYRO0A10978r: tRNA-Ser [K14233]
ZYRO0A12760r: tRNA-Ser [K14233]
ZYRO0A13508r: tRNA-Ser [K14233]
ZYRO0B00352r: tRNA-Ser [K14233]
ZYRO0B04708r: tRNA-Ser [K14233]
ZYRO0B16720r: tRNA-Ser [K14233]
ZYRO0C08294r: tRNA-Ser [K14233]
ZYRO0C13090r: tRNA-Ser [K14233]
ZYRO0C16456r: tRNA-Ser [K14233]
ZYRO0C16698r: tRNA-Ser [K14233]
ZYRO0D08470r: tRNA-Ser [K14233]
ZYRO0D12474r: tRNA-Ser [K14233]
ZYRO0E00506r: tRNA-Ser [K14233]
ZYRO0E10186r: tRNA-Ser [K14233]
ZYRO0F00154r: tRNA-Ser [K14233]
ZYRO0F05126r: tRNA-Ser [K14233]
ZYRO0F06666r: tRNA-Ser [K14233]
ZYRO0G00968r: tRNA-Ser [K14233]
ZYRO0G11132r: tRNA-Ser [K14233]
ZYRO0G11352r: tRNA-Ser [K14233]
ZYRO0A04884r: tRNA-Thr [K14234]
ZYRO0A09746r: tRNA-Thr [K14234]
ZYRO0B06842r: tRNA-Thr [K14234]
ZYRO0C01760r: tRNA-Thr [K14234]
ZYRO0C07590r: tRNA-Thr [K14234]
ZYRO0C12298r: tRNA-Thr [K14234]
ZYRO0C17952r: tRNA-Thr [K14234]
ZYRO0D02706r: tRNA-Thr [K14234]
ZYRO0D07920r: tRNA-Thr [K14234]
ZYRO0E10208r: tRNA-Thr [K14234]
ZYRO0G01254r: tRNA-Thr [K14234]
ZYRO0G02200r: tRNA-Thr [K14234]
ZYRO0G04070r: tRNA-Thr [K14234]
ZYRO0G04290r: tRNA-Thr [K14234]
ZYRO0C05302r: tRNA-Trp [K14235]
ZYRO0C09988r: tRNA-Trp [K14235]
ZYRO0C14498r: tRNA-Trp [K14235]
ZYRO0D01034r: tRNA-Trp [K14235]
ZYRO0E01562r: tRNA-Trp [K14235]
ZYRO0G12122r: tRNA-Trp [K14235]
ZYRO0A02992r: tRNA-Tyr [K14236]
ZYRO0C00924r: tRNA-Tyr [K14236]
ZYRO0C06314r: tRNA-Tyr [K14236]
ZYRO0C14828r: tRNA-Tyr [K14236]
ZYRO0E02706r: tRNA-Tyr [K14236]
ZYRO0G00594r: tRNA-Tyr [K14236]
ZYRO0G04576r: tRNA-Tyr [K14236]
ZYRO0A03432r: tRNA-Val [K14237]
ZYRO0A07414r: tRNA-Val [K14237]
ZYRO0B11022r: tRNA-Val [K14237]
ZYRO0C05082r: tRNA-Val [K14237]
ZYRO0C14014r: tRNA-Val [K14237]
ZYRO0D07766r: tRNA-Val [K14237]
ZYRO0D14278r: tRNA-Val [K14237]
ZYRO0D14300r: tRNA-Val [K14237]
ZYRO0D17754r: tRNA-Val [K14237]
ZYRO0E02640r: tRNA-Val [K14237]
ZYRO0E04664r: tRNA-Val [K14237]
ZYRO0F00594r: tRNA-Val [K14237]
ZYRO0F00770r: tRNA-Val [K14237]
ZYRO0G03652r: tRNA-Val [K14237]
ZYRO0G09218r: tRNA-Val [K14237]
ZYRO0G09240r: tRNA-Val [K14237]
ZYRO0G13024r: tRNA-Val [K14237]
ZYRO0G19668r: tRNA-Val [K14237]
